L-tyrosine biosynthesis in Sporosarcina newyorkensis

Class: Amino-acid biosynthesis. Proteins placed by automatic annotation (unreviewed entries).

Sub-pathway: (4-hydroxyphenyl)pyruvate from prephenate (NAD(+) route)
Step 1 of 1: prephenate dehydrogenase (EC 1.3.1.12). Genes: SAMN04244570_0515 (A0A1T4XEC0)
  prephenate + NAD(+) = 3-(4-hydroxyphenyl)pyruvate + CO2 + NADH [RHEA:13869]
